Riboflavin biosynthesis in Petasospora fabianii

Class: Cofactor biosynthesis. Proteins placed by automatic annotation (unreviewed entries).

Sub-pathway: 2-hydroxy-3-oxobutyl phosphate from D-ribulose 5-phosphate
Step 1 of 1: 3,4-dihydroxy-2-butanone-4-phosphate synthase (EC 4.1.99.12). Genes: BON22_2249 (A0A061AS05)
  D-ribulose 5-phosphate = (2S)-2-hydroxy-3-oxobutyl phosphate + formate + H(+) [RHEA:18457]

Sub-pathway: riboflavin from 2-hydroxy-3-oxobutyl phosphate and 5-amino-6-(D-ribitylamino)uracil
Step 1 of 2: 6,7-dimethyl-8-ribityllumazine synthase (EC 2.5.1.78). Genes: BON22_1586 (A0A061ASX6)
  (2S)-2-hydroxy-3-oxobutyl phosphate + 5-amino-6-(D-ribitylamino)uracil = 6,7-dimethyl-8-(1-D-ribityl)lumazine + phosphate + 2 H2O + H(+) [RHEA:26152]
